# altered androgen signaling pathway

Organism: Heterocephalus glaber
Source: Rat Genome Database Pathway Ontology annotations
Evidence codes: ISO sequence orthology

An androgen signaling pathway that deviates from what its normal course should be. Altered androgen signaling, due to upregulation of the androgen receptor, has been implicated in prostate cancer.

Genes annotated directly (3):
- Ar (androgen receptor): ISO PMID:18008377
- Ncoa2 (nuclear receptor coactivator 2): ISO PMID:23759327
- Ncor2 (nuclear receptor corepressor 2): ISO PMID:23759327

Identifier: PW:0000784
Parent terms: is a androgen signaling pathway; is a altered transcription factor mediated signaling pathway; is a altered sex steroids signaling pathway; is a altered transcription pathway via transcription factor mediated signaling
